A KEGG organism pathway
Organism: Bradyrhizobium ontarionense (Prokaryotes > Bacteria > Alphaproteobacteria > Bradyrhizobium)
The steps and any description are KEGG's general ones. This genome's genes are matched to them by orthology.
Only part of this genome's gene assignments is listed here.

Genes:
pnp (LQG66_23405): polyribonucleotide nucleotidyltransferase [K00962; EC 2.7.7.8]
ruvC (LQG66_19065): crossover junction endodeoxyribonuclease RuvC [K01159; EC 3.1.21.10]
dnaG (LQG66_18240): DNA primase [K02316; EC 2.7.7.101]
polA (LQG66_25195): DNA polymerase I [K02335; EC 2.7.7.7]
dnaE (LQG66_06820): DNA polymerase III subunit alpha [K02337; EC 2.7.7.7]
dnaN (LQG66_23655): DNA polymerase III subunit beta [K02338; EC 2.7.7.7]
holA (LQG66_23105): DNA polymerase III subunit delta [K02340; EC 2.7.7.7]
dnaQ (LQG66_23160): DNA polymerase III subunit epsilon [K02342; EC 2.7.7.7]
ruvB (LQG66_19050): holliday junction DNA helicase RuvB [K03551; EC 5.6.2.4]
recA (LQG66_36305): recombination protein RecA [K03553]
recO (LQG66_07720): DNA repair protein RecO (recombination protein O) [K03584]
recF (LQG66_23645): DNA replication and repair protein RecF [K03629]
recN (LQG66_32935): DNA repair protein RecN (Recombination protein N) [K03631]
recQ (LQG66_19170): ATP-dependent DNA helicase RecQ [K03654; EC 5.6.2.4]
recG (LQG66_04825): ATP-dependent DNA helicase RecG [K03655; EC 5.6.2.4]
LQG66_33055: UvrD-helicase domain-containing protein [K03657; EC 5.6.2.4]
recJ (LQG66_04340): single-stranded-DNA-specific exonuclease [K07462; EC 3.1.-.-]
addA (LQG66_22560): ATP-dependent helicase/nuclease subunit A [K16898; EC 5.6.2.4, 3.1.-.-]
addB (LQG66_22555): ATP-dependent helicase/nuclease subunit B [K16899; EC 5.6.2.4, 3.1.-.-]

The pathway described above: Homologous recombination - Bradyrhizobium ontarionense
KEGG pathway boy03440
Class: Genetic Information Processing > Replication and repair
